D-Amino acid metabolism - Algoriphagus halophytocola
KEGG pathway ahao00470
Organism: Algoriphagus halophytocola (Prokaryotes > Bacteria > Bacteroidota > Algoriphagus)
Derived from the reference map by orthology, which does not show that the pathway is active here.
Only part of this genome's gene assignments is listed here.
Class: Metabolism > Metabolism of other amino acids

[Reactions]
* L-Alanine <=> D-Alanine (R00401, EC 5.1.1.1). Catalysed by alanine racemase: alr (OM944_13500), alr (OM944_16640).
* D-Alanine => D-Alanyl-D-alanine. ATP + 2 D-Alanine <=> ADP + Orthophosphate + D-Alanyl-D-alanine (R01150, EC 6.3.2.4). Catalysed by D-alanine-D-alanine ligase: OM944_10505.
* D-Glutamate => UDP-N-acetylmuramoyl-L-alanyl-D-glutamate. ATP + UDP-N-acetylmuramoyl-L-alanine + D-Glutamate <=> ADP + Orthophosphate + UDP-N-acetylmuramoyl-L-alanyl-D-glutamate (R02783, EC 6.3.2.9). Catalysed by UDP-N-acetylmuramoylalanine--D-glutamate ligase: murD (OM944_10345).
* LL-2,6-Diaminoheptanedioate <=> meso-2,6-Diaminoheptanedioate (R02735, EC 5.1.1.7). Catalysed by diaminopimelate epimerase: dapF (OM944_12795).
* meso-2,6-Diaminoheptanedioate => L-Lysine. meso-2,6-Diaminoheptanedioate <=> L-Lysine + CO2 (R00451, EC 4.1.1.20). Catalysed by diaminopimelate decarboxylase: OM944_03570.
